Organism: Amborella trichopoda. Proteins placed by automatic annotation (unreviewed entries).

Sub-pathway: 5-amino-6-(D-ribitylamino)uracil from GTP
Step 1 of 4: GTP cyclohydrolase II (EC 3.5.4.25). Genes: AMTR_s00008p00210700 (W1NJH6), AMTR_s00145p00064330 (W1PE92)
  GTP + 4 H2O = 2,5-diamino-6-hydroxy-4-(5-phosphoribosylamino)-pyrimidine + formate + 2 phosphate + 3 H(+) [RHEA:23704]
Step 3 of 4. Genes: AMTR_s00001p00119760 (W1NK97)
  5-amino-6-(5-phospho-D-ribosylamino)uracil + H2O = 5,6-diaminouracil + D-ribose 5-phosphate [RHEA:55020]
  2,5-diamino-6-hydroxy-4-(5-phosphoribosylamino)-pyrimidine + H2O = 2,5,6-triamino-4-hydroxypyrimidine + D-ribose 5-phosphate [RHEA:23436]

Sub-pathway: riboflavin from 2-hydroxy-3-oxobutyl phosphate and 5-amino-6-(D-ribitylamino)uracil
Step 1 of 2: 6,7-dimethyl-8-ribityllumazine synthase (EC 2.5.1.78). Genes: AMTR_s00066p00104340 (U5DFE2)
  (2S)-2-hydroxy-3-oxobutyl phosphate + 5-amino-6-(D-ribitylamino)uracil = 6,7-dimethyl-8-(1-D-ribityl)lumazine + phosphate + 2 H2O + H(+) [RHEA:26152]

Not placed at a step:
Other members. Genes: AMTR_s00009p00240120 (W1NIH2)

Pathway: riboflavin biosynthesis (cofactor biosynthesis) in Amborella trichopoda.
